Vesicle trafficking > post-Golgi trafficking > vesicle tethering > RAB-GTPase membrane association > RAB-GTPase geranylgeranyltransferase (RGT) complex > subunit beta
Solanum lycopersicum, MapMan bin assignment (PLAZA 5.0)

Identifier: 22.3.4.4.1.2
Parent bin: Vesicle trafficking > post-Golgi trafficking > vesicle tethering > RAB-GTPase membrane association > RAB-GTPase geranylgeranyltransferase (RGT) complex

Genes assigned to this bin (2):
- LOC101247306 (geranylgeranyl transferase type-2 subunit beta 1-like)
- LOC101247700 (geranylgeranyl transferase type-2 subunit beta 1)
